# Amino acid metabolism > aspartate group amino acid biosynthesis > aspartate-derived amino acids > lysine > hydroxy-tetrahydrodihydrodipicolinate synthase

Organism: Arabidopsis thaliana
Source: MapMan bin assignment (MapMan store resource 532)

Genes assigned to this bin (2):
- DHDPS2 (dihydrodipicolinate synthase)
- DHDPS1 (dihydrodipicolinate synthase 1)

Identifier: 4.2.2.3.1
Parent bin: Amino acid metabolism > aspartate group amino acid biosynthesis > aspartate-derived amino acids > lysine
